Pentose phosphate pathway in Aliivibrio sp.
Subsystem of Aliivibrio_sp__A11_bc57__testmultiplegenomes_RAST_fbamodel_SEED_model (TheMEMOLab/SalmonMicrobialGenomeAtlas_SMGA), a genome-scale metabolic model of Aliivibrio sp.. It holds 17 reactions and 17 genes.
The model file names no subsystems; reactions are grouped by the subsystem or pathway that their identifiers have in BiGG, VMH, KEGG or MetaCyc, so a group may be only a fragment of its pathway.

1. ATP:2-dehydro-3-deoxy-D-gluconate 6-phosphotransferase (rxn01123_c0), EC 2.7.1.178, 2.7.1.45
   ATP + 2-keto-3-deoxygluconate => ADP + H+ + 2-Keto-3-deoxy-6-phosphogluconate  (cytosol_0)
   Genes: Aliivibrio_sp._A11_bc57__testmultiplegenomes.RAST.CDS.3213

2. 2 dehydro 3 deoxy D gluconate 6 phosphate D glyceraldehyde 3 phosphate lyase (rxn03884_c0), EC 4.1.2.-, 4.1.2.14
   2-Keto-3-deoxy-6-phosphogluconate => Pyruvate + Glyceraldehyde3-phosphate  (cytosol_0)
   Genes: Aliivibrio_sp._A11_bc57__testmultiplegenomes.RAST.CDS.921 or Aliivibrio_sp._A11_bc57__testmultiplegenomes.RAST.CDS.2168 or Aliivibrio_sp._A11_bc57__testmultiplegenomes.RAST.CDS.3212

3. sedoheptulose 7 phosphate D glyceraldehyde 3 phosphate glyceronetransferase (rxn01333_c0), EC 2.2.1.2
   Glyceraldehyde3-phosphate + Sedoheptulose7-phosphate <=> D-fructose-6-phosphate + D-Erythrose4-phosphate  (cytosol_0)
   Genes: Aliivibrio_sp._A11_bc57__testmultiplegenomes.RAST.CDS.3863

4. Sedoheptulose 7 phosphate D glyceraldehyde 3 phosphate glycolaldehyde transferase (rxn01200_c0), EC 2.2.1.1
   Glyceraldehyde3-phosphate + Sedoheptulose7-phosphate <=> ribose-5-phosphate + D-Xylulose5-phosphate  (cytosol_0)
   Genes: Aliivibrio_sp._A11_bc57__testmultiplegenomes.RAST.CDS.3864 or Aliivibrio_sp._A11_bc57__testmultiplegenomes.RAST.CDS.1827

5. D ribose 5 phosphate aldose ketose isomerase (rxn00777_c0), EC 5.3.1.6
   ribose-5-phosphate <=> D-Ribulose5-phosphate  (cytosol_0)
   Genes: Aliivibrio_sp._A11_bc57__testmultiplegenomes.RAST.CDS.2708

6. D-Ribulose-5-phosphate 3-epimerase (rxn01116_c0), EC 5.1.3.1
   D-Ribulose5-phosphate <=> D-Xylulose5-phosphate  (cytosol_0)
   Genes: Aliivibrio_sp._A11_bc57__testmultiplegenomes.RAST.CDS.2529

7. ATP D ribose 5 phosphate diphosphotransferase (rxn00770_c0), EC 2.7.6.1
   ATP + ribose-5-phosphate <=> AMP + H+ + PRPP  (cytosol_0)
   Genes: Aliivibrio_sp._A11_bc57__testmultiplegenomes.RAST.CDS.1477

8. D-Ribose 1,5-phosphomutase (rxn00778_c0), EC 5.4.2.2, 5.4.2.7
   Ribose 1-phosphate <=> ribose-5-phosphate  (cytosol_0)
   Genes: Aliivibrio_sp._A11_bc57__testmultiplegenomes.RAST.CDS.1746

9. 2 deoxy D ribose 5 phosphate acetaldehyde lyase D glyceraldehyde 3 phosphate forming (rxn00784_c0), EC 4.1.2.4
   deoxyribose-5-phosphate <=> Acetaldehyde + Glyceraldehyde3-phosphate  (cytosol_0)
   Genes: Aliivibrio_sp._A11_bc57__testmultiplegenomes.RAST.CDS.1748

10. 6-Phospho-D-glucono-1,5-lactone lactonohydrolase (rxn01476_c0), EC 3.1.1.31
   H2O + 6-phospho-D-glucono-1-5-lactone => H+ + 6-Phospho-D-gluconate  (cytosol_0)
   Genes: Aliivibrio_sp._A11_bc57__testmultiplegenomes.RAST.CDS.3591

11. 6 Phospho D gluconate hydro lyase2 dehydro 3 deoxy 6 phospho D gluconate forming (rxn01477_c0), EC 4.2.1.12
   6-Phospho-D-gluconate => H2O + 2-Keto-3-deoxy-6-phosphogluconate  (cytosol_0)
   Genes: Aliivibrio_sp._A11_bc57__testmultiplegenomes.RAST.CDS.924

12. 6-Phospho-D-gluconate:NADP+ 2-oxidoreductase (decarboxylating) (rxn01115_c0), EC 1.1.1.351, 1.1.1.44
   NADP + 6-Phospho-D-gluconate => NADPH + CO2 + D-Ribulose5-phosphate  (cytosol_0)
   Genes: Aliivibrio_sp._A11_bc57__testmultiplegenomes.RAST.CDS.3592 or Aliivibrio_sp._A11_bc57__testmultiplegenomes.RAST.CDS.3592

13. 6-Phospho-D-gluconate hydro-lyase(2-dehydro-3-deoxy-6-phospho-D-gluconate-forming) (rxn15296_c0), EC 4.2.1.12
   6-Phospho-D-gluconate => H2O + 2-Dehydro-3-deoxy-D-galactonate 6-phosphate  (cytosol_0)
   Genes: Aliivibrio_sp._A11_bc57__testmultiplegenomes.RAST.CDS.924

14. ATP:D-Gluconate 6-phosphotransferase (rxn01275_c0), EC 2.7.1.12
   ATP + GLCN => ADP + H+ + 6-Phospho-D-gluconate  (cytosol_0)
   Genes: Aliivibrio_sp._A11_bc57__testmultiplegenomes.RAST.CDS.923

15. ATP:D-ribose 5-phosphotransferase (rxn00772_c0), EC 2.7.1.15
   ATP + D-Ribose => ADP + H+ + ribose-5-phosphate  (cytosol_0)
   Genes: Aliivibrio_sp._A11_bc57__testmultiplegenomes.RAST.CDS.683

16. 2-Deoxy-D-ribose 1-phosphate 1,5-phosphomutase (rxn01986_c0), EC 5.4.2.7
   deoxyribose-1-phosphate <=> deoxyribose-5-phosphate  (cytosol_0)
   Genes: Aliivibrio_sp._A11_bc57__testmultiplegenomes.RAST.CDS.1746

17. Deoxyribokinase (rxn01987_c0), EC 2.7.1.15
   ADP + H+ + deoxyribose-5-phosphate <=> ATP + Thyminose  (cytosol_0)
   Genes: Aliivibrio_sp._A11_bc57__testmultiplegenomes.RAST.CDS.683

Genes: Aliivibrio_sp._A11_bc57__testmultiplegenomes.RAST.CDS.921, Aliivibrio_sp._A11_bc57__testmultiplegenomes.RAST.CDS.2168, Aliivibrio_sp._A11_bc57__testmultiplegenomes.RAST.CDS.3212, Aliivibrio_sp._A11_bc57__testmultiplegenomes.RAST.CDS.2708, Aliivibrio_sp._A11_bc57__testmultiplegenomes.RAST.CDS.924, Aliivibrio_sp._A11_bc57__testmultiplegenomes.RAST.CDS.3213, Aliivibrio_sp._A11_bc57__testmultiplegenomes.RAST.CDS.2529, Aliivibrio_sp._A11_bc57__testmultiplegenomes.RAST.CDS.3591, Aliivibrio_sp._A11_bc57__testmultiplegenomes.RAST.CDS.3863, Aliivibrio_sp._A11_bc57__testmultiplegenomes.RAST.CDS.1477, Aliivibrio_sp._A11_bc57__testmultiplegenomes.RAST.CDS.3592, Aliivibrio_sp._A11_bc57__testmultiplegenomes.RAST.CDS.3864, Aliivibrio_sp._A11_bc57__testmultiplegenomes.RAST.CDS.1827, Aliivibrio_sp._A11_bc57__testmultiplegenomes.RAST.CDS.923, Aliivibrio_sp._A11_bc57__testmultiplegenomes.RAST.CDS.683, Aliivibrio_sp._A11_bc57__testmultiplegenomes.RAST.CDS.1746, Aliivibrio_sp._A11_bc57__testmultiplegenomes.RAST.CDS.1748